A KEGG organism pathway
Organism: Thauera aromatica (Prokaryotes > Bacteria > Betaproteobacteria > Thauera)
Projected from a reference pathway through KEGG orthologs, so not all of it need apply to this organism.
Only part of this genome's gene assignments is listed here.

## Genes
Tharo_0970: preprotein translocase subunit YajC [K03210]

The pathway described above: Protein export - Thauera aromatica
KEGG pathway tak03060
Class: Genetic Information Processing > Folding, sorting and degradation

The protein export is the active transport of proteins from the cytoplasm to the exterior of the cell, or to the periplasmic compartment in Gram-negative bacteria. The sec dependent pathway is the general protein export system that transports newly synthesized proteins into or across the cell membrane. The translocation channel is formed from a conserved trimeric membrane protein complex, called the Sec61/SecY complex. The twin-arginine translocation (Tat) pathway is another protein transport system that transports folded proteins in bacteria, archaea, and chloroplasts. Many Tat systems comprise three functionally different membrane proteins, TatA, TatB, and TatC, but TatA and TatE seem to have overlapping functions, with TatA having by far the more important role.
